Multi-process regulation > pyrophosphate homeostasis > cytosolic pyrophosphatase
Chenopodium quinoa, MapMan bin assignment (PLAZA 5.0)

Identifier: 27.6.1
Parent bin: Multi-process regulation > pyrophosphate homeostasis

Genes assigned to this bin (8):
- LOC110732333 (soluble inorganic pyrophosphatase 1-like)
- LOC110722795 (soluble inorganic pyrophosphatase 1-like)
- LOC110731462 (soluble inorganic pyrophosphatase 1-like)
- AUR62042119
- LOC110685822 (soluble inorganic pyrophosphatase PPA1-like)
- LOC110682516 (soluble inorganic pyrophosphatase-like)
- LOC110714304 (soluble inorganic pyrophosphatase 1-like)
- LOC110734722 (soluble inorganic pyrophosphatase 1-like)
